Fluid shear stress and atherosclerosis - Galeopterus variegatus (Sunda flying lemur)
KEGG pathway gvr05418
Organism: Galeopterus variegatus (Sunda flying lemur) (Eukaryotes > Animals > Mammals > Dermoptera)
Derived from the reference map by orthology, which does not show that the pathway is active here.
Class: Human Diseases > Cardiovascular disease

Shear stress represents the frictional force that the flow of blood exerts at the endothelial surface of the vessel wall and plays a central role in vascular biology and contributes to the progress of atherosclerosis. Sustained laminar flow with high shear stress upregulates expressions of endothelial cell (EC) genes and proteins that are protective against atherosclerosis. The key shear stress-induced transcription factors that govern the expression of these genes are Kruppel-like factor 2 (KLF2) and nuclear factor erythroid 2-like 2 (Nrf2). On the other hand, disturbed flow with associated reciprocating, low shear stress generally upregulates the EC genes and proteins that promote oxidative and inflammatory states in the artery wall, resulting in atherogenesis. Important transcriptional events that reflect this condition of ECs in disturbed flow include the activation of activator protein 1 (AP-1) and nuclear factor kappaB (NF-kappaB).

[Interactions and regulation (reference wiring, genes placed by orthology)]
- Tetrahydrobiopterin is linked to NOS3 (relation type not given).
- NOS3 activates Nitric oxide.
- Heparan sulfate/Chondroitin sulfate/Hyaluronate binds GPC1/SDC1/SDC4.
- GPC1/SDC1/SDC4 indirectly activates the complex of NOS3 + CAV1/CAV2/CAV3 + CALM1 group (CALM1, CALML4, CALM3, CALML6, CALML5, 103601309 [CALM], 103601992 [CALM]) + HSP90AB1 group (HSP90AB1, HSP90AA1, HSP90B1, 103588342 [HSP90A]).
- Calcium cation indirectly activates NOS3.
- KEAP1 dissociates from NFE2L2.
- NFE2L2 induces expression of HMOX1/103582640 [HMOX1], GSTM3 group (GSTM3, MGST2, GSTO2, MGST3, MGST1, GSTO1, GSTA4, GSTP1, 103583638 [GST], 103585612 [GST], 103585621 [GST], 103587154 [GST], 103587155 [GST], 103587156 [GST], 103587157 [GST], 103605424 [GST], 103609025 [GST]), NQO1, SQSTM1, TXN/TXN2/103602913 [TXN], NOS3, NPPC, ASS1, THBD and PLAT.
- PECAM1 indirectly activates PIK3CD group (PIK3CD, PIK3CA, PIK3CB, PIK3R3, PIK3R2, PIK3R1).
- PIK3CD group indirectly activates AKT3 group (AKT3, AKT1, AKT2, 103605698 [AKT]) and ITGA2B group (ITGA2B, ITGAV, ITGB3, 103606818 [ITGAV]).
- AKT3 group activates NOS3 by phosphorylation.
- ITGA2B group activates SRC.
- SRC activates PTK2 by phosphorylation.
- PTK2 indirectly activates AKT3 group.
- PTK2 activates ARHGEF2.
- ARHGEF2 activates RHOA.
- RHOA activates ACTG1/103593038 [ACTB_G1].
- The complex of CDH5 + KDR + CTNNB1 indirectly activates PRKAA1/PRKAA2 and PIK3CD group.
- 103598824 [MAP2K5] activates MAPK7 by phosphorylation.
- MAPK7 activates NFE2L2 by phosphorylation.
- NFE2L2 indirectly activates DUSP1.
- DUSP1 inhibits MAPK8 group (MAPK8, MAPK9, 103582610 [JNK], 103603521 [JNK]) and MAPK12 group (MAPK12, MAPK11, MAPK13, MAPK14) by phosphorylation.
- MAPK12 group activates FOS/JUN by phosphorylation.
- FOS/JUN induces expression of MMP9/103610004 [MMP2]/103610353 [MMP2], CTSL/103581997 [CTSL]/103583922 [CTSL], 103592069 [CCL2]/103592070 [CCL2], VCAM1, ICAM1, SELE, TNF, IL1A/IL1B, 103605815 [IFNG]/103609732 [IFNG], PDGFA/PDGFB, EDN1 and VEGFA.
- MAPK8 group activates FOS/JUN by phosphorylation.
- The complex of CDH5 + PECAM1 + KDR indirectly activates ITGAV/ITGB3/103606818 [ITGAV].
- ITGAV/ITGB3/103606818 [ITGAV] indirectly activates NFKB1/RELA.
- NFKB1/RELA induces expression of MMP9/103610004 [MMP2]/103610353 [MMP2], CTSL/103581997 [CTSL]/103583922 [CTSL], 103592069 [CCL2]/103592070 [CCL2], VCAM1, ICAM1, SELE, TNF, IL1A/IL1B, 103605815 [IFNG]/103609732 [IFNG], PDGFA/PDGFB, EDN1 and VEGFA.
- TNFRSF1A indirectly activates MAP3K7 and MAP3K5.
- MAP3K7 activates IKBKG/CHUK/IKBKB by phosphorylation.
- IKBKG/CHUK/IKBKB indirectly activates NFKB1/RELA.
- MAP3K5 activates MAP2K4/MAP2K7 and MAP2K4/MAP2K6 by phosphorylation.
- MAP2K4/MAP2K6 activates MAPK12 group by phosphorylation.
- MAP2K4/MAP2K7 activates MAPK8 group by phosphorylation.
- IL1R1/IL1R2 indirectly activates MAP3K7 and MAP3K5.
- TP53 binds 103600483 [SUMO]/103603954 [SUMO].
- BMP4 activates BMPR2 group (BMPR2, ACVR2A, ACVR2B, ACVR1, BMPR1A, BMPR1B).
- BMPR2 group indirectly activates the complex of NOX1 + 103585024 [CYBA] + NCF1 + NCF2 + RAC1/RAC2/RAC3.
- The complex of NOX1 + 103585024 [CYBA] + NCF1 + NCF2 + RAC1/RAC2/RAC3 indirectly activates Superoxide.
- Peroxynitrite indirectly activates 103610061 [PRKCZ].
- 103610061 [PRKCZ] inhibits MAPK7 by phosphorylation.
- 103610061 [PRKCZ] binds PIAS4.
- The complex of PIAS4 + 103610061 [PRKCZ] activates the complex of TP53 + 103600483 [SUMO]/103603954 [SUMO].
- TP53 indirectly inhibits BCL2.

[Genes]
- NQO1 (103586589): NAD(P)H dehydrogenase [quinone] 1 [K00355; EC 1.6.5.2]
- 103582640: heme oxygenase 1-like [K00510; EC 1.14.14.18]
- HMOX1 (103605520): heme oxygenase 1 [K00510; EC 1.14.14.18]
- 103583638: uncharacterized protein LOC103583638 [K00799; EC 2.5.1.18]
- 103585612: glutathione S-transferase Mu 1 [K00799; EC 2.5.1.18]
- 103585621: glutathione S-transferase Mu 1-like [K00799; EC 2.5.1.18]
- GSTM3 (103585630): glutathione S-transferase Mu 3 [K00799; EC 2.5.1.18]
- 103587154: glutathione S-transferase theta-2B-like isoform X1 [K00799; EC 2.5.1.18]
- 103587155: glutathione S-transferase theta-4 [K00799; EC 2.5.1.18]
- 103587156: glutathione S-transferase theta-1-like [K00799; EC 2.5.1.18]
- 103587157: glutathione S-transferase theta-1 isoform X1 [K00799; EC 2.5.1.18]
- MGST2 (103587634): microsomal glutathione S-transferase 2 [K00799; EC 2.5.1.18]
- GSTO2 (103593805): glutathione S-transferase omega-2 [K00799; EC 2.5.1.18]
- MGST3 (103595313): microsomal glutathione S-transferase 3 [K00799; EC 2.5.1.18]
- MGST1 (103601973): microsomal glutathione S-transferase 1 [K00799; EC 2.5.1.18]
- GSTO1 (103605422): glutathione S-transferase omega-1 [K00799; EC 2.5.1.18]
- 103605424: glutathione S-transferase omega-2-like [K00799; EC 2.5.1.18]
- 103609025: glutathione S-transferase A2 isoform X1 [K00799; EC 2.5.1.18]
- GSTA4 (103609252): glutathione S-transferase A4 isoform X1 [K00799; EC 2.5.1.18]
- PIK3CD (103586572): phosphatidylinositol 4,5-bisphosphate 3-kinase catalytic subunit delta isoform isoform X1 [K00922; EC 2.7.1.153]
- PIK3CA (103586784): phosphatidylinositol 4,5-bisphosphate 3-kinase catalytic subunit alpha isoform [K00922; EC 2.7.1.153]
- PIK3CB (103587883): phosphatidylinositol 4,5-bisphosphate 3-kinase catalytic subunit beta isoform [K00922; EC 2.7.1.153]
- PLAT (103589268): tissue-type plasminogen activator [K01343; EC 3.4.21.68]
- 103581997: cathepsin L1 [K01365; EC 3.4.22.15]
- 103583922: cathepsin L1 [K01365; EC 3.4.22.15]
- CTSL (103604026): cathepsin L1 [K01365; EC 3.4.22.15]
- 103610004: 72 kDa type IV collagenase [K01398; EC 3.4.24.24]
- 103610353: 72 kDa type IV collagenase-like [K01398; EC 3.4.24.24]
- MMP9 (103589573): matrix metalloproteinase-9 [K01403; EC 3.4.24.35]
- ASS1 (103597824): argininosuccinate synthase isoform X1 [K01940; EC 6.3.4.5]
- CTNNB1 (103600945): catenin beta-1 isoform X1 [K02105]
- BCL2 (103606686): apoptosis regulator Bcl-2 [K02161]
- CALM1 (103588449): calmodulin [K02183]
- CALML4 (103591330): calmodulin-like protein 4 isoform X1 [K02183]
- CALM3 (103592983): LOW QUALITY PROTEIN: calmodulin [K02183]
- CALML6 (103599723): LOW QUALITY PROTEIN: calmodulin-like protein 6 [K02183]
- 103601309: calmodulin-like protein 3 [K02183]
- CALML5 (103601310): calmodulin-like protein 5 [K02183]
- 103601992: calmodulin-like [K02183]
- NFKB1 (103597025): nuclear factor NF-kappa-B p105 subunit [K02580]
- PIK3R3 (103585463): LOW QUALITY PROTEIN: phosphatidylinositol 3-kinase regulatory subunit gamma [K02649]
- PIK3R2 (103593683): phosphatidylinositol 3-kinase regulatory subunit beta [K02649]
- PIK3R1 (103608454): phosphatidylinositol 3-kinase regulatory subunit alpha isoform X1 [K02649]
- TNF (103592383): tumor necrosis factor [K03156]
- TNFRSF1A (103605365): tumor necrosis factor receptor superfamily member 1A [K03158]
- TXN (103587093): thioredoxin [K03671]
- TXN2 (103599712): thioredoxin [K03671]
- 103602913: thioredoxin [K03671]
- THBD (103603310): thrombomodulin [K03907]
- 103588342: LOW QUALITY PROTEIN: heat shock protein HSP 90-beta-like [K04079]
- HSP90AB1 (103590414): heat shock protein HSP 90-beta [K04079]
- HSP90AA1 (103595468): heat shock protein HSP 90-alpha [K04079]
- PDGFA (103595105): platelet-derived growth factor subunit A isoform X1 [K04359]
- FOS (103605891): proto-oncogene c-Fos [K04379]
- IL1A (103595826): interleukin-1 alpha [K04383]
- IL1R1 (103610948): interleukin-1 receptor type 1 [K04386]
- IL1R2 (103610385): interleukin-1 receptor type 2 [K04387]
- RAC1 (103594082): ras-related C3 botulinum toxin substrate 1 [K04392]
- MAP3K5 (103591967): mitogen-activated protein kinase kinase kinase 5 [K04426; EC 2.7.11.25]
- MAP3K7 (103599396): mitogen-activated protein kinase kinase kinase 7 isoform X1 [K04427; EC 2.7.11.25]
- MAP2K4 (103600274): dual specificity mitogen-activated protein kinase kinase 4 [K04430; EC 2.7.12.2]
- MAP2K7 (103596394): dual specificity mitogen-activated protein kinase kinase 7 isoform X1 [K04431; EC 2.7.12.2]
- MAP2K6 (103583282): dual specificity mitogen-activated protein kinase kinase 6 [K04433; EC 2.7.12.2]
- 103582610: mitogen-activated protein kinase 9-like isoform X1 [K04440; EC 2.7.11.24]
- MAPK8 (103585627): mitogen-activated protein kinase 8 [K04440; EC 2.7.11.24]
- 103603521: mitogen-activated protein kinase 10 [K04440; EC 2.7.11.24]
- MAPK9 (103606635): mitogen-activated protein kinase 9 isoform X1 [K04440; EC 2.7.11.24]
- MAPK12 (103587477): mitogen-activated protein kinase 12 isoform X1 [K04441; EC 2.7.11.24]
- MAPK11 (103587478): mitogen-activated protein kinase 11 isoform X1 [K04441; EC 2.7.11.24]
- MAPK13 (103607428): mitogen-activated protein kinase 13 isoform X1 [K04441; EC 2.7.11.24]
- MAPK14 (103607442): mitogen-activated protein kinase 14 isoform X1 [K04441; EC 2.7.11.24]
- JUN (103592390): transcription factor AP-1 [K04448]
- TP53 (103591400): cellular tumor antigen p53 [K04451]
- MEF2C (103586448): myocyte-specific enhancer factor 2C isoform X1 [K04454]
- AKT3 (103590279): RAC-gamma serine/threonine-protein kinase [K04456; EC 2.7.11.1]
- AKT1 (103596384): RAC-alpha serine/threonine-protein kinase [K04456; EC 2.7.11.1]
- AKT2 (103598325): RAC-beta serine/threonine-protein kinase isoform X1 [K04456; EC 2.7.11.1]
- 103605698: RAC-gamma serine/threonine-protein kinase-like [K04456; EC 2.7.11.1]
- 103598824: dual specificity mitogen-activated protein kinase kinase 5 [K04463; EC 2.7.12.2]
- MAPK7 (103598189): mitogen-activated protein kinase 7 isoform X1 [K04464; EC 2.7.11.24]
- CHUK (103588798): inhibitor of nuclear factor kappa-B kinase subunit alpha [K04467; EC 2.7.11.10]
- RHOA (103584948): transforming protein RhoA [K04513]
- IL1B (103595825): interleukin-1 beta [K04519]
- BMP4 (103588444): bone morphogenetic protein 4 [K04662]
- ACVR2A (103592000): activin receptor type-2A isoform X1 [K04670; EC 2.7.11.30]
- BMPR2 (103592116): bone morphogenetic protein receptor type-2 [K04671; EC 2.7.11.30]
- BMPR1A (103588593): bone morphogenetic protein receptor type-1A [K04673; EC 2.7.11.30]
- ACVR1 (103601552): activin receptor type-1 [K04675; EC 2.7.11.30]
- 103605815: interferon gamma [K04687]
- 103609732: interferon gamma [K04687]
- RELA (103595334): transcription factor p65 [K04735]
- 103582204: transient receptor potential cation channel subfamily V member 4 [K04973]
- KDR (103603020): vascular endothelial growth factor receptor 2 [K05098; EC 2.7.10.1]
- VEGFA (103585760): LOW QUALITY PROTEIN: vascular endothelial growth factor A [K05448]
- NFE2L2 (103591057): nuclear factor erythroid 2-related factor 2 [K05638]
- ACTG1 (103587384): actin, cytoplasmic 2 [K05692]
- 103593038: actin, cytoplasmic 1 [K05692]
- SRC (103592660): proto-oncogene tyrosine-protein kinase Src isoform X1 [K05704; EC 2.7.10.2]
- PTK2 (103587023): focal adhesion kinase 1 isoform X1 [K05725; EC 2.7.10.2]
- SDC1 (103591014): syndecan-1 [K06257]
- CAV1 (103597170): caveolin-1 isoform X1 [K06278]
- PECAM1 (103593816): platelet/endothelial cell adhesion molecule [K06471]
- ITGA2B (103606240): integrin alpha-IIb [K06476]
- ITGAV (103604851): integrin alpha-V [K06487]
- 103606818: integrin alpha-V-like [K06487]
- ICAM1 (103594756): intercellular adhesion molecule 1 [K06490]
- ITGB3 (103603628): integrin beta-3 [K06493]
- SELE (103598127): selectin, endothelial cell [K06494]
- VCAM1 (103600083): vascular cell adhesion molecule 1 [K06527]
- CDH5 (103582625): cadherin-5 [K06533]
- PRKAA1 (103585844): 5'-AMP-activated protein kinase catalytic subunit alpha-1 [K07198; EC 2.7.11.31]
- PRKAA2 (103603598): 5'-AMP-activated protein kinase catalytic subunit alpha-2 [K07198; EC 2.7.11.31]
- IKBKB (103589266): inhibitor of nuclear factor kappa-B kinase subunit beta [K07209; EC 2.7.11.10]
- IKBKG (103604367): NF-kappa-B essential modulator [K07210]
- RAC2 (103606391): ras-related C3 botulinum toxin substrate 2 [K07860]
- RAC3 (103593345): ras-related C3 botulinum toxin substrate 3 [K07861]
- NOX1 (103602394): NADPH oxidase 1 isoform X1 [K08008]
- 103585024: cytochrome b-245, alpha polypeptide [K08009]
- NCF2 (103586642): neutrophil cytosol factor 2 isoform X1 [K08010]
- NCF1 (103588950): neutrophil cytosol factor 1 [K08011]
- GPC1 (103599570): glypican 1 [K08107]
- MEF2A (103586930): MADS-box transcription enhancer factor 2A [K09260]
- HSP90B1 (103588567): endoplasmin [K09487]
- KEAP1 (103581203): kelch-like ECH-associated protein 1 [K10456]
- 103600483: small ubiquitin-related modifier 2 [K12160]
- 103603954: small ubiquitin-related modifier 2-like [K12160]
- NPPC (103607062): natriuretic peptide C [K12336]
- ARHGEF2 (103588924): Rho guanine nucleotide exchange factor 2 [K12791]
- CAV2 (103597231): caveolin-2 [K12958]
- CAV3 (103610798): caveolin-3 [K12959]
- NOS3 (103585106): nitric oxide synthase, endothelial isoform X1 [K13242; EC 1.14.13.39]
- BMPR1B (103589384): bone morphogenetic protein receptor type-1B isoform X1 [K13578; EC 2.7.11.30]
- ACVR2B (103586041): activin receptor type-2B [K13596; EC 2.7.11.30]
- SQSTM1 (103600669): sequestosome-1 [K14381]
- 103592069: C-C motif chemokine 2 [K14624]
- 103592070: C-C motif chemokine 2 [K14624]
- PIAS4 (103600169): E3 SUMO-protein ligase PIAS4 [K16065; EC 2.3.2.27]
- SDC4 (103601480): syndecan-4 [K16338]
- EDN1 (103608229): endothelin-1 [K16366]
- PDGFB (103600468): platelet-derived growth factor subunit B isoform X1 [K17386]
- 103610061: protein kinase C zeta type [K18952; EC 2.7.11.13]
- DUSP1 (103595912): dual specificity protein phosphatase 1 [K21278; EC 3.1.3.16, 3.1.3.48]
- GSTP1 (103597997): glutathione S-transferase P [K23790; EC 2.5.1.18]
